UDP-N-acetyl-alpha-D-glucosamine biosynthesis in Gluconacetobacter johannae

Class: Nucleotide-sugar biosynthesis. Proteins placed by automatic annotation (unreviewed entries).

Sub-pathway: UDP-N-acetyl-alpha-D-glucosamine from N-acetyl-alpha-D-glucosamine 1-phosphate
Step 1 of 1: UDP-N-acetylglucosamine diphosphorylase (EC 2.7.7.23); glucosamine-1-phosphate N-acetyltransferase (EC 2.3.1.157). Genes: glmU (HLH21_07365, A0A7W4P376)
  N-acetyl-alpha-D-glucosamine 1-phosphate + UTP + H(+) = UDP-N-acetyl-alpha-D-glucosamine + diphosphate [RHEA:13509]
  alpha-D-glucosamine 1-phosphate + acetyl-CoA = N-acetyl-alpha-D-glucosamine 1-phosphate + CoA + H(+) [RHEA:13725]
